A KEGG organism pathway
Organism: Picosynechococcus sp. PCC 7002 (Prokaryotes > Bacteria > Cyanobacteriota > Picosynechococcus)
Derived from the reference map by orthology, which does not show that the pathway is active here.

[Reactions]
- Bromoxynil => 3,5-Dibromo-4-hydroxybenzamide. Bromoxynil + H2O <=> 3,5-Dibromo-4-hydroxybenzamide (R07780, EC 4.2.1.84). Catalysed by nitrile hydratase subunit alpha: nthA (SYNPCC7002_D0007); nitrile hydratase subunit beta: nthB (SYNPCC7002_D0008).
- 5-Fluoromuconolactone => 2-Maleylacetate. 5-Fluoromuconolactone + H2O <=> 2-Maleylacetate + Hydrofluoric acid (R08120, EC 3.1.1.45). Catalysed by carboxymethylenebutenolidase: SYNPCC7002_A2763.
- 4-Fluoromuconolactone => 2-Maleylacetate. 4-Fluoromuconolactone + H2O <=> 2-Maleylacetate + Hydrofluoric acid (R08121, EC 3.1.1.45). Catalysed by carboxymethylenebutenolidase: SYNPCC7002_A2763.

Name of this pathway: Fluorobenzoate degradation - Picosynechococcus sp. PCC 7002
KEGG pathway syp00364
Class: Metabolism > Xenobiotics biodegradation and metabolism
